MapMan bin: Photosynthesis > photophosphorylation > photosystem I > PS-I complex > component PsaN
Species: Triticum dicoccoides
Database: MapMan bin assignment (PLAZA 5.0)
Identifier: 1.1.4.2.14
Parent bin: Photosynthesis > photophosphorylation > photosystem I > PS-I complex

Genes assigned to this bin (2):
- TRIDC2BG016680
- TRIDC2AG013850
